L-lysine biosynthesis via DAP pathway in Phnomibacter ginsenosidimutans

Class: Amino-acid biosynthesis. Proteins placed by automatic annotation (unreviewed entries).

Sub-pathway: (S)-tetrahydrodipicolinate from L-aspartate
Step 1 of 4: aspartate kinase (EC 2.7.2.4). Genes: GLV81_10680 (A0A6I6G751), GLV81_08590 (A0A6I6GMJ0)
  L-aspartate + ATP = 4-phospho-L-aspartate + ADP [RHEA:23776]
Step 2 of 4: aspartate-semialdehyde dehydrogenase (EC 1.2.1.11). Genes: asd (GLV81_01150, A0A6I6GGV2)
  L-aspartate 4-semialdehyde + phosphate + NADP(+) = 4-phospho-L-aspartate + NADPH + H(+) [RHEA:24284]
Step 3 of 4: 4-hydroxy-tetrahydrodipicolinate synthase (EC 4.3.3.7). Genes: dapA (GLV81_09190, A0A6I6GSW7)
  L-aspartate 4-semialdehyde + pyruvate = (2S,4S)-4-hydroxy-2,3,4,5-tetrahydrodipicolinate + H2O + H(+) [RHEA:34171]

Sub-pathway: DL-2,6-diaminopimelate from LL-2,6-diaminopimelate
Step 1 of 1: diaminopimelate epimerase (EC 5.1.1.7). Genes: dapF (GLV81_07605, A0A6I6GSR3)
  (2S,6S)-2,6-diaminopimelate = meso-2,6-diaminopimelate [RHEA:15393]

Sub-pathway: L-lysine from DL-2,6-diaminopimelate
Step 1 of 1: diaminopimelate decarboxylase (EC 4.1.1.20). Genes: lysA (GLV81_05810, A0A6I6GBV4)
  meso-2,6-diaminopimelate + H(+) = L-lysine + CO2 [RHEA:15101]
